Pathway: Porphyrin metabolism - Methanothrix soehngenii
KEGG pathway mcj00860
Organism: Methanothrix soehngenii (Prokaryotes > Archaea > Methanobacteriota > Methanothrix)
Derived from the reference map by orthology, which does not show that the pathway is active here.
Class: Metabolism > Metabolism of cofactors and vitamins

Porphyrins are a group of chemical compounds with the backbone ring structure consisting of four linked pyrrole units. Metal complexes of porphyrins, as well as those of corrinoids with the one-carbon shorter ring structure, play important biological roles. They include iron-containing heme, magnesium-containing chlorophyll, nickel-containing coenzyme F430 and cobalt-containing cobamide (such as vitamin B12 coenzyme) as shown in this map.

## Coenzyme F430 biosynthesis, sirohydrochlorin => coenzyme F430 (module M00836, complete in this genome)
1. Sirohydrochlorin => Nickel-sirohydrochlorin. Sirohydrochlorin + Nickel(2+) <=> Nickel-sirohydrochlorin + 2 H+ (R11626, EC 4.99.1.11). Catalysed by sirohydrochlorin cobalto/nickelchelatase: cbiX (MCON_1928).
2. Nickel-sirohydrochlorin => Nickel-sirohydrochlorin a,c-diamide. Nickel-sirohydrochlorin + 2 ATP + 2 L-Glutamine + 2 H2O <=> Nickel-sirohydrochlorin a,c-diamide + 2 ADP + 2 L-Glutamate + 2 Orthophosphate (R11627, EC 6.3.5.12). Catalysed by Ni-sirohydrochlorin a,c-diamide synthase: cobB1 (MCON_0502).
3. Nickel-sirohydrochlorin a,c-diamide => 15,17(3)-Seco-F430-17(3)-acid. ATP + Nickel-sirohydrochlorin a,c-diamide + 3 Reduced acceptor + H2O <=> ADP + Orthophosphate + 15,17(3)-Seco-F430-17(3)-acid + 3 Acceptor (R11628, EC 6.3.3.7). Catalysed by Ni-sirohydrochlorin a,c-diamide reductive cyclase subunit CfbC: nifH (MCON_0503); Ni-sirohydrochlorin a,c-diamide reductive cyclase subunit CfbD: MCON_1930.
4. 15,17(3)-Seco-F430-17(3)-acid => Coenzyme F430. 15,17(3)-Seco-F430-17(3)-acid + ATP <=> Coenzyme F430 + ADP + Orthophosphate (R11629, EC 6.4.1.9). Catalysed by coenzyme F430 synthetase: MCON_1929.

## Heme biosynthesis, archaea, siroheme => heme (module M00847, complete in this genome)
1. Siroheme => 12,18-Didecarboxysiroheme. Siroheme <=> 12,18-Didecarboxysiroheme + 2 CO2 (R12000, EC 4.1.1.111). Catalysed by siroheme decarboxylase: MCON_1213, MCON_1504.
2. 12,18-Didecarboxysiroheme <=> Fe-coproporphyrin III (R12001). Catalysed by Fe-coproporphyrin III synthase: MCON_0902.
3. Fe-coproporphyrin III => Heme. Fe-coproporphyrin III + 2 S-Adenosyl-L-methionine <=> Heme + 2 CO2 + 2 5'-Deoxyadenosine + 2 L-Methionine (R12002, EC 1.3.98.6). Catalysed by AdoMet-dependent heme synthase: MCON_1212.

## Cobalamin biosynthesis, anaerobic, uroporphyrinogen III => sirohydrochlorin => cobyrinate a,c-diamide (module M00924, partly present)
1. Uroporphyrinogen III => Precorrin 2. 2 S-Adenosyl-L-methionine + Uroporphyrinogen III <=> 2 S-Adenosyl-L-homocysteine + Precorrin 2 (R03194, EC 2.1.1.107). Catalysed by uroporphyrinogen III methyltransferase / synthase: cobA (MCON_0901).
2. Precorrin 2 => Sirohydrochlorin. Precorrin 2 + NAD+ <=> Sirohydrochlorin + NADH + H+ (R03947, EC 1.3.1.76). Catalysed by precorrin-2 dehydrogenase: MCON_1503.
3. Sirohydrochlorin => Cobalt-sirohydrochlorin. Sirohydrochlorin + Cobalt ion <=> Cobalt-sirohydrochlorin + 2 H+ (R05807, EC 4.99.1.3). Catalysed by sirohydrochlorin cobaltochelatase: cbiK (MCON_0747), cbiK (MCON_2896); sirohydrochlorin cobalto/nickelchelatase: cbiX.
4. Cobalt-sirohydrochlorin => Cobalt-factor III. Cobalt-sirohydrochlorin + S-Adenosyl-L-methionine <=> Cobalt-factor III + S-Adenosyl-L-homocysteine (R05808, EC 2.1.1.151). Catalysed by precorrin-2/cobalt-factor-2 C20-methyltransferase: MCON_1684.
5. Cobalt-factor III => Cobalt-precorrin 4. S-Adenosyl-L-methionine + Cobalt-factor III + Reduced acceptor <=> S-Adenosyl-L-homocysteine + Cobalt-precorrin 4 + Acceptor (R11580, EC 2.1.1.272). Catalysed by precorrin-3B C17-methyltransferase / cobalt-factor III methyltransferase: MCON_1681.
6. Cobalt-precorrin 4 => Cobalt-precorrin 5A. Cobalt-precorrin 4 + S-Adenosyl-L-methionine <=> Cobalt-precorrin 5A + S-Adenosyl-L-homocysteine (R05810, EC 2.1.1.271). Catalysed by precorrin-4/cobalt-precorrin-4 C11-methyltransferase: cobM (MCON_1683).
7. Cobalt-precorrin 5A => Cobalt-precorrin 5B. Cobalt-precorrin 5A + H2O <=> Cobalt-precorrin 5B + Acetaldehyde (R07772, EC 3.7.1.12). Catalysed by cobalt-precorrin 5A hydrolase: cbiG (MCON_1682).
8. Cobalt-precorrin 5B => Cobalt-precorrin 6. Cobalt-precorrin 5B + S-Adenosyl-L-methionine <=> Cobalt-precorrin 6 + S-Adenosyl-L-homocysteine (R07773, EC 2.1.1.195). Catalysed by cobalt-precorrin-5B (C1)-methyltransferase: MCON_1679.
9. Cobalt-precorrin 6 => Cobalt-dihydro-precorrin 6. Reaction R05812. No gene is listed for this step.
10. Cobalt-dihydro-precorrin 6 => Cobalt-precorrin 7. Cobalt-dihydro-precorrin 6 + S-Adenosyl-L-methionine <=> Cobalt-precorrin 7 + S-Adenosyl-L-homocysteine + CO2 (R07774, EC 2.1.1.196). Catalysed by cobalt-precorrin-6B (C15)-methyltransferase: MCON_1685.
11. Cobalt-precorrin 7 => Cobalt-precorrin 8. Cobalt-precorrin 7 + S-Adenosyl-L-methionine <=> Cobalt-precorrin 8 + S-Adenosyl-L-homocysteine (R07775, EC 2.1.1.289). Catalysed by cobalt-precorrin-7 (C5)-methyltransferase: cbiE (MCON_1678).
12. Cobalt-precorrin 8 <=> Cobyrinate (R05814, EC 5.4.99.60). Catalysed by precorrin-8X/cobalt-precorrin-8 methylmutase: cbiC (MCON_0651), cbiC (MCON_1680).
13. Cobyrinate => Cob(II)yrinate a,c diamide. Cobyrinate + 2 L-Glutamine + 2 ATP + 2 H2O <=> Cob(II)yrinate a,c diamide + 2 L-Glutamate + 2 ADP + 2 Orthophosphate (R05815, EC 6.3.5.11). Catalysed by cobyrinic acid a,c-diamide synthase: cobB2 (MCON_2971).

## Siroheme biosynthesis, glutamyl-tRNA => siroheme (module M00846, partly present)
1. L-Glutamyl-tRNA(Glu) => (S)-4-Amino-5-oxopentanoate. L-Glutamyl-tRNA(Glu) + NADPH + H+ <=> (S)-4-Amino-5-oxopentanoate + tRNA(Glu) + NADP+ (R04109, EC 1.2.1.70). Catalysed by glutamyl-tRNA reductase: hemA (MCON_1502).
2. (S)-4-Amino-5-oxopentanoate => 5-Aminolevulinate. 5-Aminolevulinate <=> (S)-4-Amino-5-oxopentanoate (R02272, EC 5.4.3.8). Catalysed by glutamate-1-semialdehyde 2,1-aminomutase: hemL (MCON_0899).
3. 5-Aminolevulinate => Porphobilinogen. 2 5-Aminolevulinate <=> Porphobilinogen + 2 H2O (R00036, EC 4.2.1.24). Catalysed by porphobilinogen synthase: hemB (MCON_1501).
4. Porphobilinogen => Hydroxymethylbilane. 4 Porphobilinogen + H2O <=> Hydroxymethylbilane + 4 Ammonia (R00084, EC 2.5.1.61). Catalysed by hydroxymethylbilane synthase: hemC (MCON_0900).
5. Hydroxymethylbilane => Uroporphyrinogen III. Hydroxymethylbilane <=> Uroporphyrinogen III + H2O (R03165, EC 4.2.1.75). Catalysed by uroporphyrinogen III methyltransferase / synthase: cobA.
6. Uroporphyrinogen III => Precorrin 2. Reaction R03194 (cobA), as in step 1 of module M00924.
7. Precorrin 2 => Sirohydrochlorin. Reaction R03947 (MCON_1503), as in step 2 of module M00924.
8. Sirohydrochlorin => Siroheme. Reaction R02864. No gene is listed for this step.

## Cobalamin biosynthesis, aerobic, uroporphyrinogen III => precorrin 2 => cobyrinate a,c-diamide (module M00925, partly present)
1. Uroporphyrinogen III => Precorrin 2. Reaction R03194 (cobA), as in step 1 of module M00924.
2. Precorrin 2 => Precorrin 3A. S-Adenosyl-L-methionine + Precorrin 2 <=> S-Adenosyl-L-homocysteine + Precorrin 3A + H+ (R03948, EC 2.1.1.130). Catalysed by precorrin-2/cobalt-factor-2 C20-methyltransferase: MCON_1684.
3. Precorrin 3A => Precorrin 3B. Reaction R05217. No gene is listed for this step.
4. Precorrin 3B => Precorrin 4. S-Adenosyl-L-methionine + Precorrin 3B <=> S-Adenosyl-L-homocysteine + Precorrin 4 (R05180, EC 2.1.1.131). Catalysed by precorrin-3B C17-methyltransferase / cobalt-factor III methyltransferase: MCON_1681.
5. Precorrin 4 => Precorrin 5. S-Adenosyl-L-methionine + Precorrin 4 <=> S-Adenosyl-L-homocysteine + Precorrin 5 (R05181, EC 2.1.1.133). Catalysed by precorrin-4/cobalt-precorrin-4 C11-methyltransferase: cobM.
6. Precorrin 5 => Precorrin 6X. Reaction R05219. No gene is listed for this step.
7. Precorrin 6X => Precorrin 6Y. Reaction R05150. No gene is listed for this step.
8. Precorrin 6Y => Precorrin 8X. Reaction R05149. No gene is listed for this step.
9. Precorrin 8X <=> Hydrogenobyrinate (R05177, EC 5.4.99.61). Catalysed by precorrin-8X/cobalt-precorrin-8 methylmutase: cbiC.
10. Hydrogenobyrinate => Hydrogenobyrinate a,c diamide. Hydrogenobyrinate + 2 L-Glutamine + 2 ATP + 2 H2O <=> Hydrogenobyrinate a,c diamide + 2 Orthophosphate + 2 L-Glutamate + 2 ADP (R05224, EC 6.3.5.9). Catalysed by cobyrinic acid a,c-diamide synthase: cobB2.
11. Hydrogenobyrinate a,c diamide => Cob(II)yrinate a,c diamide. Hydrogenobyrinate a,c diamide + Cobalt ion + ATP + H2O <=> Cob(II)yrinate a,c diamide + Orthophosphate + ADP + H+ (R05227, EC 6.6.1.2). Catalysed by cobaltochelatase CobN: cobN1 (MCON_0660), cobN2 (MCON_0667), MCON_2203.

## Further reactions
- L-Glutamate => L-Glutamyl-tRNA(Glu). tRNA(Glu) + L-Glutamate + ATP <=> L-Glutamyl-tRNA(Glu) + Diphosphate + AMP (R05578, EC 6.1.1.17). Catalysed by glutamyl-tRNA synthetase: gltX (MCON_0144).
- Adenosyl cobyrinate a,c diamide => Adenosyl cobyrinate hexaamide. Adenosyl cobyrinate a,c diamide + 4 L-Glutamine + 4 ATP + 4 H2O <=> Adenosyl cobyrinate hexaamide + 4 L-Glutamate + 4 Orthophosphate + 4 ADP (R05225, EC 6.3.5.10). Catalysed by adenosylcobyric acid synthase: cobQ (MCON_2599).
- Adenosyl cobyrinate hexaamide => Adenosyl cobinamide. ATP + Adenosyl cobyrinate hexaamide + (R)-1-Aminopropan-2-ol <=> ADP + Orthophosphate + Adenosyl cobinamide (R07302, EC 6.3.1.10). Catalysed by adenosylcobinamide-phosphate synthase: cobD (MCON_1335).
- Adenosyl cobyrinate hexaamide => Adenosyl cobinamide phosphate. Adenosyl cobyrinate hexaamide + D-1-Aminopropan-2-ol O-phosphate + ATP <=> Adenosyl cobinamide phosphate + ADP + Orthophosphate (R06529, EC 6.3.1.10). Catalysed by adenosylcobinamide-phosphate synthase: cobD.
- Adenosyl cobinamide phosphate => Adenosine-GDP-cobinamide. Adenosyl cobinamide phosphate + GTP <=> Adenosine-GDP-cobinamide + Diphosphate (R05222, EC 2.7.7.62). Catalysed by adenosylcobinamide-phosphate guanylyltransferase: MCON_1722.
- Adenosine-GDP-cobinamide + alpha-Ribazole => Cobamide coenzyme. Cobamide coenzyme + GMP <=> Adenosine-GDP-cobinamide + alpha-Ribazole (R05223, EC 2.7.8.26). Catalysed by adenosylcobinamide-GDP ribazoletransferase: cobS (MCON_1723).
- Protoporphyrin => Magnesium protoporphyrin. ATP + Protoporphyrin + Magnesium cation + H2O <=> ADP + Orthophosphate + Magnesium protoporphyrin + 2 H+ (R03877, EC 6.6.1.1). Catalysed by magnesium chelatase subunit D: chlD (MCON_0672), chlD (MCON_2217).

## Modules complete in this genome
- Heme biosynthesis, archaea, siroheme => heme (M00847)
- Coenzyme F430 biosynthesis, sirohydrochlorin => coenzyme F430 (M00836)
